# Protein translocation > nucleus > nuclear pore complex (NPC) > cytoplasmic filaments > nucleoporin (NUP214)

Organism: Zea mays
Source: MapMan bin assignment (MapMan store resource 537)

Genes assigned to this bin (4):
LOC100276843, LOC103655932, Zm00001d041431, Zm00001d049879

Identifier: 23.5.1.7.1
Parent bin: Protein translocation > nucleus > nuclear pore complex (NPC) > cytoplasmic filaments
